# RNA biosynthesis > transcriptional regulation > transcription factor (Trihelix)

Organism: Sorghum bicolor
Source: MapMan bin assignment (PLAZA 5.0)

Genes assigned to this bin (21):
- LOC8072072 (uncharacterized LOC8072072)
- LOC8059188 (trihelix transcription factor ASIL2)
- LOC8155294 (trihelix transcription factor ASIL2)
- LOC8074587 (trihelix transcription factor ASIL2)
- LOC8078009 (trihelix transcription factor GTL1)
- LOC8055927 (trihelix transcription factor GT-2)
- LOC8075868 (trihelix transcription factor ASIL2)
- LOC8085164 (trihelix transcription factor GTL1)
- LOC8072280 (trihelix transcription factor GT-3b)
- LOC8068916 (trihelix transcription factor ASIL1)
- LOC8073165 (vicilin-like seed storage protein At2g18540)
- LOC8058064 (trihelix transcription factor ASIL1)
- LOC8068003 (trihelix transcription factor ASIL2)
- LOC8075157 (trihelix transcription factor GTL1)
- LOC8084713 (trihelix transcription factor ASIL1)
- LOC8055378 (trihelix transcription factor ASIL1)
- LOC8060168 (trihelix transcription factor GT-1)
- LOC110432904 (trihelix transcription factor ASIL2-like)
- LOC8068166 (trihelix transcription factor GT-3b)
- LOC8055931 (actin cytoskeleton-regulatory complex protein pan1)
- LOC8065849 (trihelix transcription factor GTL1)

Identifier: 15.5.20
Parent bin: RNA biosynthesis > transcriptional regulation
